Phaseic acid biosynthesis

Organism: Vitis vinifera
Source: Plant Reactome R-VVN-1119609; GO: phaseic acid biosynthetic process (GO:0010379)

Inferred computationally, by protein orthology, from the curated rice pathway; names of forms and residue numbers follow that pathway's proteins.

Parent pathway: Secondary metabolism

Steps:

Step 1. (+)-abscisic acid 8'-hydroxylase
Inputs: ABA + NADPH + H+ + O2
Outputs: 8'-hydroxyabscisate + NADP+ + H2O
Takes place in: cytosol
Catalysed by: Vitvi02g01269, (+)-abscisic acid 8'-hydroxylase activity (EC 1.14.14.137)
Where:
  ABA = (+)-abscisate

Genes (1): Vitvi02g01269